Organism: Physcomitrium patens
Source: MapMan bin assignment (MapMan store resource 542)

Genes assigned to this bin (4):
pp3c8_6310v3.1, pp3c24_8490v3.1, pp3c20_17990v3.1, pp3c23_9660v3.1

MapMan bin: RNA biosynthesis > transcriptional regulation > plant-specific transcription factor (ALOG)
Identifier: 15.5.48
Parent bin: RNA biosynthesis > transcriptional regulation
